FMN biosynthesis in Tepidimonas fonticaldi

Class: Cofactor biosynthesis. Proteins placed by automatic annotation (unreviewed entries).

Sub-pathway: FMN from riboflavin (ATP route)
Step 1 of 1: riboflavin kinase (EC 2.7.1.26); FAD synthase (EC 2.7.7.2). Genes: A9O67_04300 (A0A1A6DTT3)
  riboflavin + ATP = FMN + ADP + H(+) [RHEA:14357]
  FMN + ATP + H(+) = FAD + diphosphate [RHEA:17237]
